Thiamine metabolism - Aureispira anguillae
KEGG pathway aup00730
Organism: Aureispira anguillae (Prokaryotes > Bacteria > Bacteroidota > Aureispira)
Projected from a reference pathway through KEGG orthologs, so not all of it need apply to this organism.
Only part of this genome's gene assignments is listed here.
Class: Metabolism > Metabolism of cofactors and vitamins

[Thiamine biosynthesis, prokaryotes, AIR (+ DXP/tyrosine) => TMP/TPP (module M00127, partly present)]
Step 1: Sulfur-carrier protein => Adenylyl-[sulfur-carrier protein]. Reaction R07459.
Step 2: Adenylyl-[sulfur-carrier protein] => Thiocarboxy-[sulfur-carrier protein]. Reaction R07461.
Step 3: New starting compound: L-Tyrosine => Iminoglycine. L-Tyrosine + S-Adenosyl-L-methionine + Reduced acceptor <=> Iminoglycine + 4-Cresol + 5'-Deoxyadenosine + L-Methionine + Acceptor (R10246, EC 4.1.99.19). Catalysed by 2-iminoacetate synthase: AsAng_0015160.
Step 4: 1-Deoxy-D-xylulose 5-phosphate + Iminoglycine + Thiocarboxy-[sulfur-carrier protein] => 2-[(2R,5Z)-2-Carboxy-4-methylthiazol-5(2H)-ylidene]ethyl phosphate. 1-Deoxy-D-xylulose 5-phosphate + Iminoglycine + Thiocarboxy-[sulfur-carrier protein] <=> 2-[(2R,5Z)-2-Carboxy-4-methylthiazol-5(2H)-ylidene]ethyl phosphate + Sulfur-carrier protein + 2 H2O (R10247, EC 2.8.1.10). Catalysed by thiazole synthase: AsAng_0021250.
Step 5: 2-[(2R,5Z)-2-Carboxy-4-methylthiazol-5(2H)-ylidene]ethyl phosphate => 2-(2-Carboxy-4-methylthiazol-5-yl)ethyl phosphate. Reaction R09977.
Step 6: New starting compound: Aminoimidazole ribotide => 4-Amino-2-methyl-5-(phosphooxymethyl)pyrimidine. Aminoimidazole ribotide + S-Adenosyl-L-methionine <=> 4-Amino-2-methyl-5-(phosphooxymethyl)pyrimidine + 5'-Deoxyadenosine + L-Methionine + Formate + CO (R03472, EC 4.1.99.17). Catalysed by phosphomethylpyrimidine synthase: AsAng_0007720.
Step 7: 4-Amino-2-methyl-5-(phosphooxymethyl)pyrimidine => 4-Amino-5-hydroxymethyl-2-methylpyrimidine diphosphate. ATP + 4-Amino-2-methyl-5-(phosphooxymethyl)pyrimidine <=> ADP + 4-Amino-5-hydroxymethyl-2-methylpyrimidine diphosphate (R04509, EC 2.7.4.7). Catalysed by hydroxymethylpyrimidine/phosphomethylpyrimidine kinase: AsAng_0025320.
Step 8: 4-Amino-5-hydroxymethyl-2-methylpyrimidine diphosphate + 2-(2-Carboxy-4-methylthiazol-5-yl)ethyl phosphate => Thiamin monophosphate. Reaction R10712.
Step 9: Thiamin monophosphate => Thiamin diphosphate. ATP + Thiamin monophosphate <=> ADP + Thiamin diphosphate (R00617, EC 2.7.4.16). Catalysed by thiamine-monophosphate kinase: AsAng_0059730.

[Further reactions]
Thiamin monophosphate => Thiamine. Thiamin monophosphate + H2O <=> Thiamine + Orthophosphate (R02135, EC 3.1.3.100). Catalysed by ribosome biogenesis GTPase / thiamine phosphate phosphatase: AsAng_0005180.
4-Amino-5-hydroxymethyl-2-methylpyrimidine => 4-Amino-2-methyl-5-(phosphooxymethyl)pyrimidine. ATP + 4-Amino-5-hydroxymethyl-2-methylpyrimidine <=> ADP + 4-Amino-2-methyl-5-(phosphooxymethyl)pyrimidine (R03471, EC 2.7.1.49). Catalysed by hydroxymethylpyrimidine/phosphomethylpyrimidine kinase: AsAng_0025320.
Thiamin diphosphate => Thiamin monophosphate. Thiamin diphosphate + H2O <=> Thiamin monophosphate + Orthophosphate (R00615, EC 3.6.1.-). Catalysed by ribosome biogenesis GTPase / thiamine phosphate phosphatase: AsAng_0005180.
Thiamin diphosphate => Thiamin triphosphate. Thiamin diphosphate + ADP <=> Thiamin triphosphate + AMP (R11319, EC 2.7.4.3). Catalysed by adenylate kinase: AsAng_0023560.
[Enzyme]-cysteine + L-Cysteine => [Enzyme]-S-sulfanylcysteine. [Enzyme]-cysteine + L-Cysteine <=> [Enzyme]-S-sulfanylcysteine + L-Alanine (R07460, EC 2.8.1.7). Catalysed by cysteine desulfurase: AsAng_0006820, AsAng_0054900.
